Pyridoxine 5'-phosphate biosynthesis in Flavobacterium hydrophilum

Class: Cofactor biosynthesis. Proteins placed by automatic annotation (unreviewed entries).

Sub-pathway: pyridoxine 5'-phosphate from D-erythrose 4-phosphate
Step 3 of 5: phosphoserine transaminase (EC 2.6.1.52). Genes: serC (DMB68_19350, A0A2V4BYP3)
  O-phospho-L-serine + 2-oxoglutarate = 3-phosphooxypyruvate + L-glutamate [RHEA:14329]
  4-(phosphooxy)-L-threonine + 2-oxoglutarate = (R)-3-hydroxy-2-oxo-4-phosphooxybutanoate + L-glutamate [RHEA:16573]
Step 5 of 5: pyridoxine 5'-phosphate synthase (EC 2.6.99.2). Genes: pdxJ (DMB68_12790, A0A2V4C2M4)
  3-amino-2-oxopropyl phosphate + 1-deoxy-D-xylulose 5-phosphate = pyridoxine 5'-phosphate + phosphate + 2 H2O + H(+) [RHEA:15265]
